Organism: Homo sapiens
Evidence: text mining, prediction, high-throughput screens or automatic expansion of pathway diagrams; not curated as such by hand

Text-mined or predicted regulation:
1. Transcription factors without a cited paper, each regulates transcription of [this gene product]: BATF [ENCODE-distal]; CEBPA, CTCF, FOXA1 [PAZAR, DoRothEA confidence D]

Intercellular roles and location: intracellular, transmembrane

Target: GBP6
Identifier: Q6ZN66
Protein name: Guanylate-binding protein 6